Pathway: D-Amino acid metabolism - Sphingomonas sanxanigenens
KEGG pathway ssan00470
Organism: Sphingomonas sanxanigenens (Prokaryotes > Bacteria > Alphaproteobacteria > Sphingomonas)
Genes are placed on KEGG's reference pathway by orthology. The organism may not use every step.
Class: Metabolism > Metabolism of other amino acids

[Hydroxyproline degradation, trans-4-hydroxy-L-proline => 2-oxoglutarate (module M00948, partly present)]
1) Hydroxyproline <=> cis-4-Hydroxy-D-proline (R03296, EC 5.1.1.8). Catalysed by 4-hydroxyproline epimerase: NX02_19045.
2) cis-4-Hydroxy-D-proline => 1-Pyrroline-4-hydroxy-2-carboxylate. Reaction R11428. No gene is listed for this step.
3) 1-Pyrroline-4-hydroxy-2-carboxylate => 2,5-Dioxopentanoate. 1-Pyrroline-4-hydroxy-2-carboxylate + H2O <=> 2,5-Dioxopentanoate + Ammonia (R02280, EC 3.5.4.22). Catalysed by 1-pyrroline-4-hydroxy-2-carboxylate deaminase: NX02_07360, NX02_19040.
4) 2,5-Dioxopentanoate => 2-Oxoglutarate. 2,5-Dioxopentanoate + NADP+ + H2O <=> 2-Oxoglutarate + NADPH + H+ (R00264, EC 1.2.1.26). Catalysed by 2,5-dioxopentanoate dehydrogenase: NX02_07120.

[Further reactions]
  D-Arginine => 5-Guanidino-2-oxopentanoate. D-Arginine + Acceptor + H2O <=> 5-Guanidino-2-oxopentanoate + Ammonia + Reduced acceptor (R11018, EC 1.4.99.6). Catalysed by D-arginine dehydrogenase: NX02_04735.
  L-Arginine <=> D-Arginine (R00567, EC 5.1.1.10). Catalysed by amino-acid racemase: NX02_26685.
  L-Alanine <=> D-Alanine (R00401, EC 5.1.1.1). Catalysed by alanine racemase: NX02_00045.
  D-Alanine => D-Alanyl-D-alanine. ATP + 2 D-Alanine <=> ADP + Orthophosphate + D-Alanyl-D-alanine (R01150, EC 6.3.2.4). Catalysed by D-alanine-D-alanine ligase: NX02_00755.
  L-Glutamine <=> D-Glutamine (R00579, EC 5.1.1.10). Catalysed by amino-acid racemase: NX02_26685.
  D-Glutamine => D-Glutamate. D-Glutamine + H2O <=> D-Glutamate + Ammonia (R01579, EC 3.5.1.2). Catalysed by glutaminase: NX02_28885; phosphoribosylformylglycinamidine synthase subunit PurQ / glutaminase: NX02_14565.
  D-Glutamate => UDP-N-acetylmuramoyl-L-alanyl-D-glutamate. ATP + UDP-N-acetylmuramoyl-L-alanine + D-Glutamate <=> ADP + Orthophosphate + UDP-N-acetylmuramoyl-L-alanyl-D-glutamate (R02783, EC 6.3.2.9). Catalysed by UDP-N-acetylmuramoylalanine--D-glutamate ligase: NX02_00730.
  D-Glutamate => N-Acetyl-D-glutamate. D-Glutamate + Acetyl-CoA <=> N-Acetyl-D-glutamate + CoA (R13096, EC 2.3.1.-). Catalysed by D-glutamate N-acetyltransferase: NX02_18710.
  N-Acetyl-D-glutamate <=> N-Acetyl-L-glutamate (R13097, EC 5.1.1.25). Catalysed by L-Ala-D/L-Glu epimerase / N-acetyl-D-glutamate racemase: NX02_18695.
  L-Glutamate <=> D-Glutamate (R00260, EC 5.1.1.3). Catalysed by glutamate racemase: NX02_29705.
  L-Serine <=> D-Serine (R00589, EC 5.1.1.10). Catalysed by amino-acid racemase: NX02_26685.
  L-Ornithine <=> D-Ornithine (R00672, EC 5.1.1.10). Catalysed by amino-acid racemase: NX02_26685.
  L-Cysteine <=> D-Cysteine (R00903, EC 5.1.1.10). Catalysed by amino-acid racemase: NX02_26685.
  LL-2,6-Diaminoheptanedioate <=> meso-2,6-Diaminoheptanedioate (R02735, EC 5.1.1.7). Catalysed by diaminopimelate epimerase: NX02_13040.
  meso-2,6-Diaminoheptanedioate => L-Lysine. meso-2,6-Diaminoheptanedioate <=> L-Lysine + CO2 (R00451, EC 4.1.1.20). Catalysed by diaminopimelate decarboxylase: NX02_13295, NX02_16755, NX02_27260.
  L-Lysine <=> D-Lysine (R00460, EC 5.1.1.10). Catalysed by amino-acid racemase: NX02_26685.
